Organism: Ochrobactrum soli. Proteins placed by automatic annotation (unreviewed entries).

Member: ribonucleoside-diphosphate reductase (EC 1.17.4.1). Genes: nrdF (HKX02_11660, A0A849KKK9), nrdE (HKX02_11655, A0A849KXV3)
  a 2'-deoxyribonucleoside 5'-diphosphate + [thioredoxin]-disulfide + H2O = a ribonucleoside 5'-diphosphate + [thioredoxin]-dithiol [RHEA:23252]

Pathway: DNA replication (genetic information processing) in Ochrobactrum soli.
